Starch and sucrose metabolism in Aeromonas bestiarum
Subsystem of Aeromonas_bestiarum_S11_bc11_testmultiplegenomes (TheMEMOLab/SalmonMicrobialGenomeAtlas_SMGA), a genome-scale metabolic model of Aeromonas bestiarum. It holds 16 reactions and 8 genes.

- 2-Deoxy-D-glucose 6-phosphate + H2O <=> 2-deoxy-D-glucose + H+ + phosphate in the cytosol. 2-Deoxy-D-glucose 6-phosphate phosphohydrolase (EC 3.1.3.68), encoded by Aeromonas_bestiarum_S11_bc11__testmultiplegenomes.RAST.CDS.2623.
- cellobiose + H2O => 2 D-glucose in the cytosol. 1,4-beta-D-Glucan glucohydrolase (EC 3.2.1.21, 3.2.1.74), encoded by Aeromonas_bestiarum_S11_bc11__testmultiplegenomes.RAST.CDS.2053.
- Maltose + phosphate <=> beta D-Glucose 1-phosphate + D-glucose in the cytosol. Maltose phosphorylase, encoded by Aeromonas_bestiarum_S11_bc11__testmultiplegenomes.RAST.CDS.2723.
- H2O + alpha,alpha-Trehalose 6-phosphate => D-Glucose 6-phosphate + D-glucose in the cytosol. trehalose-6-phosphate hydrolase (EC 3.2.1.122, 3.2.1.93), encoded by Aeromonas_bestiarum_S11_bc11__testmultiplegenomes.RAST.CDS.4348 or Aeromonas_bestiarum_S11_bc11__testmultiplegenomes.RAST.CDS.1531.
- Maltose + maltotriose => D-glucose + Maltotetraose in the cytosol. Amylomaltase (maltotriose) (EC 2.4.1.25), encoded by Aeromonas_bestiarum_S11_bc11__testmultiplegenomes.RAST.CDS.4149.
- Maltose + Maltotetraose => D-glucose + maltopentaose in the cytosol. Amylomaltase (maltotetraose) (EC 2.4.1.25), encoded by Aeromonas_bestiarum_S11_bc11__testmultiplegenomes.RAST.CDS.4149.
- Maltose + maltopentaose => D-glucose + Maltohexaose in the cytosol. Amylomaltase (maltopentaose) (EC 2.4.1.25), encoded by Aeromonas_bestiarum_S11_bc11__testmultiplegenomes.RAST.CDS.4149.
- Maltose + Maltohexaose => D-glucose + maltoheptaose in the cytosol. Amylomaltase (maltohexaose) (EC 2.4.1.25), encoded by Aeromonas_bestiarum_S11_bc11__testmultiplegenomes.RAST.CDS.4149.
- H2O + Maltohexaose => D-glucose + maltopentaose in the cytosol. Maltodextrin glucosidase (maltohexaose) (EC 3.2.1.20), encoded by Aeromonas_bestiarum_S11_bc11__testmultiplegenomes.RAST.CDS.543.
- H2O + maltopentaose => D-glucose + Maltotetraose in the cytosol. Maltodextrin glucosidase (maltopentaose) (EC 3.2.1.20, 3.2.1.74), encoded by Aeromonas_bestiarum_S11_bc11__testmultiplegenomes.RAST.CDS.543.
- maltopentaose + phosphate <=> D-Glucose 1-phosphate + Maltotetraose in the cytosol. Maltodextrin phosphorylase (maltopentaose) (EC 2.4.1.1), encoded by Aeromonas_bestiarum_S11_bc11__testmultiplegenomes.RAST.CDS.2723.
- Maltohexaose + phosphate <=> D-Glucose 1-phosphate + maltopentaose in the cytosol. Maltodextrin phosphorylase (maltohexaose) (EC 2.4.1.1), encoded by Aeromonas_bestiarum_S11_bc11__testmultiplegenomes.RAST.CDS.2723.
- Maltotetraose + phosphate => D-Glucose 1-phosphate + maltotriose in the cytosol. maltodextrin phosphorylase, encoded by Aeromonas_bestiarum_S11_bc11__testmultiplegenomes.RAST.CDS.2723.
- H2O + maltotriose => D-glucose + Maltose in the cytosol. Maltodextrin Glucosidase (Maltotriose) (EC 3.2.1.20), encoded by Aeromonas_bestiarum_S11_bc11__testmultiplegenomes.RAST.CDS.543.
- H2O + Maltose => 2 D-glucose in the cytosol. Alpha-Glucosidase (EC 3.2.1.20), encoded by Aeromonas_bestiarum_S11_bc11__testmultiplegenomes.RAST.CDS.543.
- Acetyl-CoA + Maltose <=> Acetyl-maltose + CoA in the cytosol. maltose O-acetyltransferase (EC 2.3.1.79), encoded by Aeromonas_bestiarum_S11_bc11__testmultiplegenomes.RAST.CDS.957.